Glutathione metabolism - Marinilongibacter aquaticus
KEGG pathway maqa00480
Organism: Marinilongibacter aquaticus (Prokaryotes > Bacteria > Bacteroidota > Marinilongibacter)
Projected from a reference pathway through KEGG orthologs, so not all of it need apply to this organism.
Only part of this genome's gene assignments is listed here.
Class: Metabolism > Metabolism of other amino acids

[Reactions]
  Glutathione => Glutathione disulfide. Hydrogen peroxide + 2 Glutathione <=> Glutathione disulfide + 2 H2O (R00274, EC 1.11.1.9). Catalysed by glutathione peroxidase: LAG90_15260.
  Glutathione => Cys-Gly + L-Glutamate. Glutathione + H2O <=> Cys-Gly + L-Glutamate (R00494, EC 3.4.19.13). Catalysed by gamma-glutamyltranspeptidase / glutathione hydrolase: ggt (LAG90_14650).
  Glutathione + L-Amino acid => (5-L-Glutamyl)-L-amino acid + Cys-Gly. Glutathione + L-Amino acid <=> Cys-Gly + (5-L-Glutamyl)-L-amino acid (R01262, EC 2.3.2.2). Catalysed by gamma-glutamyltranspeptidase / glutathione hydrolase: ggt.
  R-S-Glutathione => R-S-Cysteinylglycine + L-Glutamate. R-S-Glutathione + H2O <=> R-S-Cysteinylglycine + L-Glutamate (R03916, EC 2.3.2.2). Catalysed by gamma-glutamyltranspeptidase / glutathione hydrolase: ggt.
  NADP+ => NADPH. Isocitrate + NADP+ <=> 2-Oxoglutarate + CO2 + NADPH + H+ (R00267, EC 1.1.1.42). Catalysed by isocitrate dehydrogenase: LAG90_11165.
  NADP+ => NADPH. 6-Phospho-D-gluconate + NADP+ <=> D-Ribulose 5-phosphate + CO2 + NADPH + H+ (R01528, EC 1.1.1.44). Catalysed by 6-phosphogluconate dehydrogenase: gndA (LAG90_16235).
  NADP+ => NADPH. beta-D-Glucose 6-phosphate + NADP+ <=> D-Glucono-1,5-lactone 6-phosphate + NADPH + H+ (R02736, EC 1.1.1.363, 1.1.1.49). Catalysed by glucose-6-phosphate 1-dehydrogenase: zwf (LAG90_16240).
